(R)-pantothenate biosynthesis in Snodgrassella alvi

Class: Cofactor biosynthesis. Proteins placed by automatic annotation (unreviewed entries).

Sub-pathway: (R)-pantoate from 3-methyl-2-oxobutanoate
Step 1 of 2: 3-methyl-2-oxobutanoate hydroxymethyltransferase (EC 2.1.2.11). Genes: panB (BHC54_07510, A0A2N9X6R5)
  (6R)-5,10-methylene-5,6,7,8-tetrahydrofolate + 3-methyl-2-oxobutanoate + H2O = 2-dehydropantoate + (6S)-5,6,7,8-tetrahydrofolate [RHEA:11824]

Sub-pathway: (R)-pantothenate from (R)-pantoate and beta-alanine
Step 1 of 1: pantoate--beta-alanine ligase (AMP-forming) (EC 6.3.2.1). Genes: panC (BHC54_08245, A0A2N9X5R7)
  (R)-pantoate + beta-alanine + ATP = (R)-pantothenate + AMP + diphosphate + H(+) [RHEA:10912]
